Organism: Nocardia stercoris. Proteins placed by automatic annotation (unreviewed entries).

Sub-pathway: D-glyceraldehyde 3-phosphate and beta-D-fructose 6-phosphate from D-ribose 5-phosphate and D-xylulose 5-phosphate (non-oxidative stage)
Step 2 of 3: transaldolase (EC 2.2.1.2). Genes: tal (EBN03_33045, A0A3M2KW78), tal (EBN03_18245, A0A3M2L1P2)
  D-sedoheptulose 7-phosphate + D-glyceraldehyde 3-phosphate = D-erythrose 4-phosphate + beta-D-fructose 6-phosphate [RHEA:17053]

Sub-pathway: D-ribulose 5-phosphate from D-glucose 6-phosphate (oxidative stage)
Step 1 of 3: glucose-6-phosphate dehydrogenase (NADP(+)) (EC 1.1.1.49); glucose-6-phosphate dehydrogenase [NAD(P)(+)] (EC 1.1.1.363). Genes: zwf (EBN03_33040, A0A3M2KRW7)
  D-glucose 6-phosphate + NADP(+) = 6-phospho-D-glucono-1,5-lactone + NADPH + H(+) [RHEA:15841]
Step 2 of 3: 6-phosphogluconolactonase (EC 3.1.1.31). Genes: pgl (EBN03_33030, A0A3M2KQ08)
  6-phospho-D-glucono-1,5-lactone + H2O = 6-phospho-D-gluconate + H(+) [RHEA:12556]
Step 3 of 3: phosphogluconate dehydrogenase (NADP(+)-dependent, decarboxylating) (EC 1.1.1.44). Genes: gndA (EBN03_20845, A0A3M2KZ20)
  6-phospho-D-gluconate + NADP(+) = D-ribulose 5-phosphate + CO2 + NADPH [RHEA:10116]

Pathway: pentose phosphate pathway (carbohydrate degradation) in Nocardia stercoris.
